Pathway: Proteasome - Mycobacterium novum
KEGG pathway mnm03050
Organism: Mycobacterium novum (Prokaryotes > Bacteria > Actinomycetota > Mycobacterium)
The steps and any description are KEGG's general ones. This genome's genes are matched to them by orthology.
Only part of this genome's gene assignments is listed here.
Class: Genetic Information Processing > Folding, sorting and degradation

## Genes
* prcA (MNVM_00730): proteasome subunit alpha [K03432; EC 3.4.25.1]
* prcB (MNVM_00740): proteasome subunit beta [K03433; EC 3.4.25.1]
* mpa (MNVM_00830): proteasome-associated ATPase [K13527]
